A KEGG organism pathway
Organism: Eubacterium eligens (Prokaryotes > Bacteria > Clostridia > Lachnospira)
Projected from a reference pathway through KEGG orthologs, so not all of it need apply to this organism.

Reactions
L-Asparagine => L-Aspartate. L-Asparagine + H2O <=> L-Aspartate + Ammonia (R00485, EC 3.5.1.1). Catalysed by L-asparaginase: EUBELI_20353.
Dhurrin => (S)-4-Hydroxymandelonitrile. Dhurrin + H2O <=> (S)-4-Hydroxymandelonitrile + beta-D-Glucose (R10035, EC 3.2.1.21). Catalysed by beta-glucosidase: EUBELI_20533.
Glycine <=> L-Serine. 5,10-Methylenetetrahydrofolate + Glycine + H2O <=> Tetrahydrofolate + L-Serine (R00945, EC 2.1.2.1). Catalysed by glycine hydroxymethyltransferase: EUBELI_00581.
Prunasin => Mandelonitrile. Prunasin + H2O <=> Mandelonitrile + D-Glucose (R02558, EC 3.2.1.21). Catalysed by beta-glucosidase: EUBELI_20533.
Amygdalin => Prunasin. Prunasin + D-Glucose <=> Amygdalin + H2O (R02985, EC 3.2.1.21). Catalysed by beta-glucosidase: EUBELI_20533.
Lotaustralin => (2R)-2-Hydroxy-2-methylbutanenitrile. Lotaustralin + H2O <=> (2R)-2-Hydroxy-2-methylbutanenitrile + beta-D-Glucose (R10039, EC 3.2.1.21). Catalysed by beta-glucosidase: EUBELI_20533.
Linamarin => Acetone cyanohydrin. Linamarin + H2O <=> Acetone cyanohydrin + beta-D-Glucose (R10040, EC 3.2.1.21). Catalysed by beta-glucosidase: EUBELI_20533.

The pathway described above: Cyanoamino acid metabolism - Eubacterium eligens
KEGG pathway eel00460
Class: Metabolism > Metabolism of other amino acids
